A KEGG organism pathway
Organism: Caulobacter sp. K31 (Prokaryotes > Bacteria > Alphaproteobacteria > Caulobacter)
Derived from the reference map by orthology, which does not show that the pathway is active here.

Reaction sequence 1
(1) L-Glutamate => gamma-L-Glutamyl-L-cysteine. ATP + L-Glutamate + L-Cysteine <=> ADP + Orthophosphate + gamma-L-Glutamyl-L-cysteine (R00894, EC 6.3.2.2). Catalysed by glutamate---cysteine ligase: Caul_0372.
(2) gamma-L-Glutamyl-L-cysteine => Glutathione. ATP + gamma-L-Glutamyl-L-cysteine + Glycine <=> ADP + Orthophosphate + Glutathione (R00497, EC 6.3.2.3). Catalysed by glutathione synthase: Caul_0178.

Further reactions
  5-Oxoproline => L-Glutamate. ATP + 5-Oxoproline + 2 H2O <=> ADP + Orthophosphate + L-Glutamate (R00251, EC 3.5.2.9). Catalysed by 5-oxoprolinase (ATP-hydrolysing): Caul_3625.
  NADPH + Glutathione disulfide => NADP+ + Glutathione. 2 Glutathione + NADP+ <=> Glutathione disulfide + NADPH + H+ (R00115, EC 1.8.1.7). Catalysed by glutathione reductase (NADPH): Caul_3544.
  Glutathione => Glutathione disulfide. Hydrogen peroxide + 2 Glutathione <=> Glutathione disulfide + 2 H2O (R00274, EC 1.11.1.9). Catalysed by glutathione peroxidase: Caul_2756, Caul_1914.
  Glutathione => Cys-Gly + L-Glutamate. Glutathione + H2O <=> Cys-Gly + L-Glutamate (R00494, EC 3.4.19.13). Catalysed by gamma-glutamyltranspeptidase / glutathione hydrolase: Caul_0519, Caul_0391, Caul_2372.
  Cys-Gly => Glycine + L-Cysteine. Cys-Gly + H2O <=> L-Cysteine + Glycine (R00899, EC 3.4.11.1, 3.4.11.2). Catalysed by leucyl aminopeptidase: Caul_4585, Caul_2531; aminopeptidase N: Caul_3430.
  Glutathione + L-Amino acid => (5-L-Glutamyl)-L-amino acid + Cys-Gly. Glutathione + L-Amino acid <=> Cys-Gly + (5-L-Glutamyl)-L-amino acid (R01262, EC 2.3.2.2). Catalysed by gamma-glutamyltranspeptidase / glutathione hydrolase: Caul_0519, Caul_0391, Caul_2372.
  RX + Glutathione => R-S-Glutathione. RX + Glutathione <=> Halide + R-S-Glutathione (R03522, EC 2.5.1.18). Catalysed by glutathione S-transferase: Caul_0797, Caul_1177, Caul_0995, Caul_2666, Caul_4945, Caul_4316, Caul_3436, Caul_4290, Caul_0926, Caul_1043, Caul_1471, Caul_3332, Caul_4046, Caul_3437, Caul_2784, Caul_0537, Caul_0171, Caul_3310, Caul_1060.
  R-S-Glutathione => R-S-Cysteinylglycine + L-Glutamate. R-S-Glutathione + H2O <=> R-S-Cysteinylglycine + L-Glutamate (R03916, EC 2.3.2.2). Catalysed by gamma-glutamyltranspeptidase / glutathione hydrolase: Caul_0519, Caul_0391, Caul_2372.
  R-S-Cysteinylglycine => S-Substituted L-cysteine + Glycine. R-S-Cysteinylglycine + H2O <=> S-Substituted L-cysteine + Glycine (R04951, EC 3.4.11.1, 3.4.11.2). Catalysed by leucyl aminopeptidase: Caul_4585, Caul_2531; aminopeptidase N: Caul_3430.
  Glutathione <=> Cys-Gly + 5-Oxoproline (R11861, EC 4.3.2.7). Catalysed by glutathione-specific gamma-glutamylcyclotransferase: Caul_3223.
  Glutathione => Glutathione disulfide. 2 Glutathione + ROOH <=> Glutathione disulfide + H2O + ROH (R12578, EC 1.11.1.27). Catalysed by glutaredoxin/glutathione-dependent peroxiredoxin: Caul_4490.
  NADP+ => NADPH. Isocitrate + NADP+ <=> 2-Oxoglutarate + CO2 + NADPH + H+ (R00267, EC 1.1.1.42). Catalysed by isocitrate dehydrogenase: Caul_3527.
  NADP+ => NADPH. beta-D-Glucose 6-phosphate + NADP+ <=> D-Glucono-1,5-lactone 6-phosphate + NADPH + H+ (R02736, EC 1.1.1.363, 1.1.1.49). Catalysed by glucose-6-phosphate 1-dehydrogenase: Caul_1438.
  L-Ornithine => Putrescine. L-Ornithine <=> Putrescine + CO2 (R00670, EC 4.1.1.17). Catalysed by ornithine decarboxylase: Caul_0258.

The pathway described above: Glutathione metabolism - Caulobacter sp. K31
KEGG pathway cak00480
Class: Metabolism > Metabolism of other amino acids

Modules complete in this genome
  Glutathione biosynthesis, glutamate => glutathione (M00118)
